Cellular respiration > oxidative phosphorylation > cytochrome c reductase complex > Rieske iron-sulphur component UCR1
Sorghum bicolor, MapMan bin assignment (PLAZA 5.0)

Identifier: 2.4.3.4
Parent bin: Cellular respiration > oxidative phosphorylation > cytochrome c reductase complex

Genes assigned to this bin (2):
- LOC110434950 (cytochrome b-c1 complex subunit Rieske, mitochondrial-like)
- LOC8072038 (cytochrome b-c1 complex subunit Rieske, mitochondrial)
